Furfural degradation - Parageobacillus sp. KH3-4
KEGG pathway parg00365
Organism: Parageobacillus sp. KH3-4 (Prokaryotes > Bacteria > Bacilli > Parageobacillus)
Derived from the reference map by orthology, which does not show that the pathway is active here.
Class: Metabolism > Xenobiotics biodegradation and metabolism

[Reactions]
  2-Furoate => 2-Furoyl-CoA. ATP + 2-Furoate + CoA <=> AMP + Diphosphate + 2-Furoyl-CoA (R02986, EC 6.2.1.31). Catalysed by 2-furoate---CoA ligase: PspKH34_23860.
  2-Furoyl-CoA => S-(5-Hydroxy-2-furoyl)-CoA. 2-Furoyl-CoA + Acceptor + H2O <=> S-(5-Hydroxy-2-furoyl)-CoA + Reduced acceptor (R02987, EC 1.3.99.8). Catalysed by 2-furoyl-CoA dehydrogenase large subunit: cutL (PspKH34_23900); 2-furoyl-CoA dehydrogenase FAD binding subunit: PspKH34_23880.
  2-Oxoglutaryl-CoA => 2-Oxoglutarate. 2-Oxoglutaryl-CoA + H2O <=> 2-Oxoglutarate + CoA (R10210). Catalysed by 2-oxoglutaroyl-CoA hydrolase: PspKH34_23850.
